A KEGG organism pathway
Organism: Vreelandella aquamarina Althf1 (Prokaryotes > Bacteria > other Gammaproteobacteria > Vreelandella)
The steps and any description are KEGG's general ones. This genome's genes are matched to them by orthology.

Genes
  recJ (HAALTHF_02130n): single-stranded-DNA-specific exonuclease [K07462; EC 3.1.-.-]
  HAALTHF_06780n: hypothetical protein [K03111]
  HAALTHF_09220n: hypothetical protein [K03629]
  recO (HAALTHF_33660n): DNA repair protein RecO [K03584]
  recR (HAALTHF_44970n): recombination protein RecR [K06187]
  recA (HAALTHF_52890n): protein RecA [K03553]
  HAALTHF_53910n: hypothetical protein [K03553]
  HAALTHF_53920n: hypothetical protein [K03553]
  polA (HAALTHF_18430n): DNA polymerase I [K02335; EC 2.7.7.7]
  HAALTHF_38200n: hypothetical protein [K03550]
  ruvB (HAALTHF_38180n): Holliday junction ATP-dependent DNA helicase RuvB [K03551; EC 5.6.2.4]
  ruvC (HAALTHF_38210n): crossover junction endodeoxyribonuclease RuvC [K01159; EC 3.1.21.10]
  HAALTHF_23780n: hypothetical protein [K03655; EC 5.6.2.4]
  HAALTHF_26350n: hypothetical protein [K03582; EC 3.1.11.5]
  HAALTHF_26420n: hypothetical protein [K03583; EC 3.1.11.5]
  HAALTHF_01250n: hypothetical protein [K02337; EC 2.7.7.7]
  HAALTHF_01260n: hypothetical protein [K02337; EC 2.7.7.7]
  HAALTHF_09230n: hypothetical protein [K02338; EC 2.7.7.7]
  HAALTHF_45020n: hypothetical protein [K02343; EC 2.7.7.7]
  holB (HAALTHF_33180n): DNA polymerase III subunit delta' [K02341; EC 2.7.7.7]
  HAALTHF_20120n: hypothetical protein [K02342; EC 2.7.7.7]
  HAALTHF_22950n: 3'-5' exonuclease [K02342; EC 2.7.7.7]
  dnaQ (HAALTHF_37130n): DNA polymerase III subunit epsilon [K02342; EC 2.7.7.7]
  HAALTHF_39470n: hypothetical protein [K02342; EC 2.7.7.7]
  HAALTHF_39480n: hypothetical protein [K02342; EC 2.7.7.7]
  holC (HAALTHF_00920n): DNA polymerase III subunit chi [K02339; EC 2.7.7.7]

The pathway described above: Homologous recombination - Vreelandella aquamarina Althf1
KEGG pathway haxi03440
Class: Genetic Information Processing > Replication and repair
